One subsystem of Path2Models BMID000000142775, a genome-scale metabolic model of Phaeobacter gallaeciensis (strain ATCC 700781 / DSM 17395 / CIP 105210 / NBRC 16654 / BS107): 18 reactions and 10 genes.
The model assigns no subsystems; reactions are grouped by the KEGG pathway of their KEGG reaction, so a group may be only a fragment of its pathway. Arrows are two-way because the pipeline did not curate directions.

- alpha-D-glucose 6-phosphate(2-) <-> alpha-D-glucose 1-phosphate(2-) in the intracellular. alpha-D-Glucose 1-phosphate 1,6-phosphomutase (EC 5.4.2.10, 5.4.2.2, 5.4.2.5, 5.4.2.6, 5.4.2.8), encoded by PGA1_c24340. KEGG R00959.
- H(+) + diphosphate(3-) + UDP-D-glucose(2-) <-> H(+) + UTP (3-) + alpha-D-glucose 1-phosphate(2-) in the intracellular. UTP:alpha-D-glucose-1-phosphate uridylyltransferase (EC 2.7.7.9), encoded by PGA1_c34480. KEGG R00289.
- H(+) + alpha-D-glucose 6-phosphate(2-) + ADP <-> ATP + alpha-D-glucose in the intracellular. ATP:alpha-D-glucose 6-phosphotransferase (EC 2.7.1.1, 2.7.1.2), encoded by PGA1_c05420. KEGG R01786.
- H2O + alpha-D-glucose 6-phosphate(2-) <-> phosphate + alpha-D-glucose in the intracellular. alpha-D-Glucose 6-phosphate phosphohydrolase (EC 3.1.3.9), encoded by PGA1_c05420. KEGG R01788.
- pyruvate + D-glyceraldehyde 3-phosphate <-> 6-phosphonato-2-dehydro-3-deoxy-D-galactate(3-) in the intracellular. 2-dehydro-3-deoxy-D-galactonate-6-phosphate D-glyceraldehyde-3-phosphate-lyase (pyruvate-forming) (EC 4.1.2.21), encoded by PGA1_c07350. KEGG R01064.
- H(+) + ADP + 6-phosphonato-2-dehydro-3-deoxy-D-galactate(3-) <-> 2-dehydro-3-deoxy-D-galactonate + ATP in the intracellular. ATP:2-dehydro-3-deoxy-galactonokinase (EC 2.7.1.58), encoded by PGA1_c07360. KEGG R03387.
- D-galactonate <-> 2-dehydro-3-deoxy-D-galactonate + H2O in the intracellular. D-Galactonate hydro-lyase (EC 4.2.1.6), encoded by PGA1_262p01880. KEGG R03033.
- H2O + raffinose <-> sucrose + D-galactopyranose in the intracellular. Raffinose galactohydrolase (EC 3.2.1.22), encoded by PGA1_c07390. KEGG R01103, R06070.
- raffinose + D-galactopyranose <-> stachyose + H2O in the intracellular. R03634 (EC 3.2.1.22), encoded by PGA1_c07390. KEGG R03634, R06152.
- melibiose + D-galactopyranose <-> manninotriose + H2O in the intracellular. R05549 (EC 3.2.1.22), encoded by PGA1_c07390. KEGG R05549, R06096.
- H2O + 3-beta-D-galactosyl-sn-glycerol <-> alditol + D-galactopyranose in the intracellular. Galactosylglycerol galactohydrolase (EC 3.2.1.22), encoded by PGA1_c07390. KEGG R01104.
- H2O + Epimelibiose <-> D-mannopyranose + D-galactopyranose in the intracellular. Epimelibiose galactohydrolase (EC 3.2.1.22), encoded by PGA1_c07390. KEGG R01329, R06142.
- H2O + 1-O-β-D-glucopyranosyl-D-mannitol <-> D-glucitol + D-galactopyranose in the intracellular. Melibiitol galactohydrolase (EC 3.2.1.22), encoded by PGA1_c07390. KEGG R02926.
- H2O + alpha-D-galactosyl-(1->3)-1D-myo-inositol <-> myo-inositol + D-galactopyranose in the intracellular. 3-O-alpha-D-Galactosyl-1D-myo-inositol galactohydrolase (EC 3.2.1.22), encoded by PGA1_c07390. KEGG R01194, R06093.
- H2O + galactan <-> galactan + D-galactopyranose in the intracellular. Galactan galactohydrolase (EC 3.2.1.23), encoded by PGA1_c07330. KEGG R01105, R06202.
- melibiose + H2O <-> D-glucopyranose + D-galactopyranose in the intracellular. melibiose galactohydrolase (EC 3.2.1.20, 3.2.1.22), encoded by PGA1_c07390. KEGG R01101, R06091.
- sucrose + H2O <-> beta-D-fructofuranose + D-glucopyranose in the intracellular. sucrose glucohydrolase (EC 3.2.1.10, 3.2.1.20, 3.2.1.26, 3.2.1.48), encoded by PGA1_c07890. KEGG R00801, R06087.
- UDP-D-glucose(2-) <-> UDP-alpha-D-galactose in the intracellular. UDP-glucose 4-epimerase (EC 5.1.3.2), encoded by PGA1_c34470. KEGG R00291.

Subsystem: Galactose metabolism